# One carbon pool by folate - Moritella marina
KEGG pathway mmaa00670
Organism: Moritella marina (Prokaryotes > Bacteria > other Gammaproteobacteria > Moritella)
Projected from a reference pathway through KEGG orthologs, so not all of it need apply to this organism.
Only part of this genome's gene assignments is listed here.
Class: Metabolism > Metabolism of cofactors and vitamins

C1-unit interconversion, prokaryotes (module M00140, complete in this genome)
Step 1: Tetrahydrofolate <=> 5,10-Methylenetetrahydrofolate. 5,10-Methylenetetrahydrofolate + Glycine + H2O <=> Tetrahydrofolate + L-Serine (R00945, EC 2.1.2.1). Catalysed by glycine hydroxymethyltransferase: FR932_21350.
Step 2: 5,10-Methylenetetrahydrofolate <=> 5,10-Methenyltetrahydrofolate. 5,10-Methylenetetrahydrofolate + NADP+ <=> 5,10-Methenyltetrahydrofolate + NADPH (R01220, EC 1.5.1.5). Catalysed by methylenetetrahydrofolate dehydrogenase (NADP+) / methenyltetrahydrofolate cyclohydrolase: folD (FR932_03395).
Step 3: 5,10-Methenyltetrahydrofolate <=> 10-Formyltetrahydrofolate. 5,10-Methenyltetrahydrofolate + H2O <=> 10-Formyltetrahydrofolate + H+ (R01655, EC 3.5.4.9). Catalysed by methylenetetrahydrofolate dehydrogenase (NADP+) / methenyltetrahydrofolate cyclohydrolase: folD.
Step 4: 10-Formyltetrahydrofolate <=> Tetrahydrofolate. Tetrahydrofolate + Formate + ATP <=> ADP + Orthophosphate + 10-Formyltetrahydrofolate (R00943, EC 6.3.4.3). Catalysed by formate--tetrahydrofolate ligase: FR932_11310.

Betaine biosynthesis, choline => betaine (module M00555, complete in this genome)
Step 1: Choline => Betaine aldehyde. Choline + Acceptor <=> Betaine aldehyde + Reduced acceptor (R01025, EC 1.1.99.1). Catalysed by choline dehydrogenase: betA (FR932_03595).
Step 2: Betaine aldehyde => Betaine. Betaine aldehyde + NAD+ + H2O <=> Betaine + NADH + 2 H+ (R02565, EC 1.2.1.8). Catalysed by betaine-aldehyde dehydrogenase: betB (FR932_03590). Alternatively: Betaine aldehyde + NADP+ + H2O <=> Betaine + NADPH + 2 H+ (R02566, EC 1.2.1.8). Catalysed by betaine-aldehyde dehydrogenase: betB.

Further reactions
  L-Methionine => S-Adenosyl-L-methionine. Orthophosphate + Diphosphate + S-Adenosyl-L-methionine <=> ATP + L-Methionine + H2O (R00177, EC 2.5.1.6). Catalysed by S-adenosylmethionine synthetase: FR932_00695.
  5-Methyltetrahydrofolate <=> Tetrahydrofolate. 5-Methyltetrahydrofolate + L-Homocysteine <=> Tetrahydrofolate + L-Methionine (R00946, EC 2.1.1.13). Catalysed by 5-methyltetrahydrofolate--homocysteine methyltransferase: metH (FR932_19365).
  Tetrahydrofolate <=> 5,10-Methylenetetrahydrofolate. [Protein]-S8-aminomethyldihydrolipoyllysine + Tetrahydrofolate <=> Dihydrolipoylprotein + 5,10-Methylenetetrahydrofolate + Ammonia (R04125, EC 2.1.2.10). Catalysed by glycine cleavage system T protein (aminomethyltransferase): gcvT (FR932_13560).
  5,10-Methylenetetrahydrofolate <=> Dihydrofolate. dUMP + 5,10-Methylenetetrahydrofolate <=> Dihydrofolate + dTMP (R02101, EC 2.1.1.45). Catalysed by thymidylate synthase: FR932_15345.
  Dihydrofolate <=> Tetrahydrofolate. Tetrahydrofolate + NAD+ <=> Dihydrofolate + NADH + H+ (R00936, EC 1.5.1.3). Catalysed by dihydrofolate reductase: folA (FR932_20900).
  Dihydrofolate <=> Tetrahydrofolate. Tetrahydrofolate + NADP+ <=> Dihydrofolate + NADPH + H+ (R00939, EC 1.5.1.3). Catalysed by dihydrofolate reductase: folA.
  5,10-Methylenetetrahydrofolate => 5-Methyltetrahydrofolate. 5-Methyltetrahydrofolate + NAD+ <=> 5,10-Methylenetetrahydrofolate + NADH + H+ (R07168, EC 1.5.1.54). Catalysed by methylenetetrahydrofolate reductase (NADH): metF (FR932_18510).
  5,10-Methenyltetrahydrofolate => Folinic acid. Folinic acid <=> 5,10-Methenyltetrahydrofolate + H2O (R02300, EC 2.1.2.10). Catalysed by glycine cleavage system T protein (aminomethyltransferase): gcvT.
  Folinic acid => 5,10-Methenyltetrahydrofolate. ATP + Folinic acid + H+ <=> ADP + Orthophosphate + 5,10-Methenyltetrahydrofolate (R02301, EC 6.3.3.2). Catalysed by 5-formyltetrahydrofolate cyclo-ligase: FR932_13605.
  5,10-Methenyltetrahydrofolate => Tetrahydrofolate. 5'-Phosphoribosylglycinamide + 5,10-Methenyltetrahydrofolate + H2O <=> 5'-Phosphoribosyl-N-formylglycinamide + Tetrahydrofolate (R04326, EC 2.1.2.2). Catalysed by phosphoribosylglycinamide formyltransferase 1: purN (FR932_14095).
  10-Formyltetrahydrofolate => Tetrahydrofolate. 10-Formyltetrahydrofolate + H2O <=> Formate + Tetrahydrofolate (R00944, EC 3.5.1.10). Catalysed by formyltetrahydrofolate deformylase: purU (FR932_01075).
  10-Formyltetrahydrofolate <=> Tetrahydrofolate. 10-Formyltetrahydrofolate + 5'-Phosphoribosylglycinamide <=> Tetrahydrofolate + 5'-Phosphoribosyl-N-formylglycinamide (R04325, EC 2.1.2.2). Catalysed by phosphoribosylglycinamide formyltransferase 1: purN.
  10-Formyltetrahydrofolate <=> Tetrahydrofolate. 10-Formyltetrahydrofolate + 1-(5'-Phosphoribosyl)-5-amino-4-imidazolecarboxamide <=> Tetrahydrofolate + 1-(5'-Phosphoribosyl)-5-formamido-4-imidazolecarboxamide (R04560, EC 2.1.2.3). Catalysed by phosphoribosylaminoimidazolecarboxamide formyltransferase / IMP cyclohydrolase: purH (FR932_15170).
  Folate => Tetrahydrofolate. Tetrahydrofolate + 2 NAD+ <=> Folate + 2 NADH + 2 H+ (R00937, EC 1.5.1.3). Catalysed by dihydrofolate reductase: folA.
  Folate => Tetrahydrofolate. Tetrahydrofolate + 2 NADP+ <=> Folate + 2 NADPH + 2 H+ (R00940, EC 1.5.1.3). Catalysed by dihydrofolate reductase: folA.
  Folate <=> Dihydrofolate. Dihydrofolate + NAD+ <=> Folate + NADH + H+ (R02235, EC 1.5.1.3). Catalysed by dihydrofolate reductase: folA.
  Folate <=> Dihydrofolate. Dihydrofolate + NADP+ <=> Folate + NADPH + H+ (R02236, EC 1.5.1.3). Catalysed by dihydrofolate reductase: folA.

Other genes on the map
  gcvP (FR932_13550): aminomethyl-transferring glycine dehydrogenase [K00281; EC 1.4.4.2]
  FR932_05400: dihydrolipoamide dehydrogenase [K00382; EC 1.8.1.4]
  FR932_11740: dihydrolipoyl dehydrogenase [K00382; EC 1.8.1.4]
  lpdA (FR932_19335): dihydrolipoyl dehydrogenase [K00382; EC 1.8.1.4]
  gcvH (FR932_13555): glycine cleavage system protein GcvH [K02437]

Modules complete in this genome
  Tetrahydrofolate biosynthesis, GTP => THF (M00126)
  C1-unit interconversion, prokaryotes (M00140)
  Betaine biosynthesis, choline => betaine (M00555)
  Glycine cleavage system (M00621)
